# Homologous recombination - Liquorilactobacillus hordei
KEGG pathway lhw03440
Organism: Liquorilactobacillus hordei (Prokaryotes > Bacteria > Bacilli > Liquorilactobacillus)
The steps and any description are KEGG's general ones. This genome's genes are matched to them by orthology.
Class: Genetic Information Processing > Replication and repair

Genes
- BSQ49_07760: single-stranded-DNA-specific exonuclease RecJ [K07462; EC 3.1.-.-]
- BSQ49_00045: single-stranded DNA-binding protein [K03111]
- BSQ49_04955: single-stranded DNA-binding protein [K03111]
- BSQ49_00025: DNA replication/repair protein RecF [K03629]
- BSQ49_06520: DNA repair protein RecO [K03584]
- BSQ49_02885: recombination protein RecR [K06187]
- BSQ49_03370: recombinase RecA [K03553]
- BSQ49_07925: DNA polymerase I [K02335; EC 2.7.7.7]
- BSQ49_03560: Holliday junction DNA helicase RuvA [K03550]
- BSQ49_03565: Holliday junction DNA helicase RuvB [K03551; EC 5.6.2.4]
- BSQ49_07605: ATP-dependent DNA helicase RecG [K03655; EC 5.6.2.4]
- BSQ49_07390: exodeoxyribonuclease V subunit alpha [K03581; EC 3.1.11.5]
- BSQ49_06455: DNA polymerase III subunit alpha [K02337; EC 2.7.7.7]
- BSQ49_00005: DNA polymerase III subunit beta [K02338; EC 2.7.7.7]
- BSQ49_02875: DNA polymerase III subunit gamma/tau [K02343; EC 2.7.7.7]
- BSQ49_07285: DNA polymerase III subunit delta [K02340; EC 2.7.7.7]
- BSQ49_02905: DNA polymerase III subunit delta' [K02341; EC 2.7.7.7]
- BSQ49_08625: exonuclease [K02342; EC 2.7.7.7]
- BSQ49_07660: primosomal protein N' [K04066; EC 5.6.2.4]
